AGORA2 Terrisporobacter glycolicus ERR2221120: Thiamine metabolism
Organism: Terrisporobacter glycolicus ERR2221120
9 reactions and 14 genes.

- 5-amino-1-(5-phospho-D-ribosyl)imidazole + H2O → 4-Amino-5-hydroxymethyl-2-methylpyrimidine + glycolaldehyde + 0.5 O2 + phosphate in the cytosol. 4-amino-5-hydroxymethyl-2-methylpyrimidine synthetase, encoded by ERR2221120.contigs.RAST.CDS.3364.
- 4-Amino-5-hydroxymethyl-2-methylpyrimidine + ATP → 4-Amino-2-methyl-5-phosphomethylpyrimidine + ADP + H+ in the cytosol. hydroxymethylpyrimidine kinase (ATP) (EC 2.7.1.49), encoded by ERR2221120.contigs.RAST.CDS.2787.
- 4-Amino-2-methyl-5-phosphomethylpyrimidine + ATP → 2-Methyl-4-amino-5-hydroxymethylpyrimidine diphosphate + ADP in the cytosol. phosphomethylpyrimidine kinase (EC 2.7.4.7), encoded by ERR2221120.contigs.RAST.CDS.2787.
- 2-Methyl-4-amino-5-hydroxymethylpyrimidine diphosphate + 4-Methyl-5-(2-phosphoethyl)-thiazole + H+ → Diphosphate + Thiamin monophosphate in the cytosol. thiamine-phosphate diphosphorylase (EC 2.5.1.3), encoded by ERR2221120.contigs.RAST.CDS.2791.
- 5-amino-1-(5-phospho-D-ribosyl)imidazole + H2O + NAD+ → 4-Amino-2-methyl-5-phosphomethylpyrimidine + 2 Formate + 3 H+ + NADH in the cytosol. 4-amino-2-methyl-5-phosphomethylpyrimidine synthetase, no gene assigned.
- ATP + L-cysteine + 1-deoxy-D-xylulose 5-phosphate + L-tyrosine → 4-Hydroxy-benzyl alcohol + 4-Methyl-5-(2-phosphoethyl)-thiazole + L-alanine + AMP + CO2 + H2O + H+ + Diphosphate in the cytosol. thiazole phosphate synthesis, encoded by unknown genes and (ERR2221120.contigs.RAST.CDS.130 or ERR2221120.contigs.RAST.CDS.2610 or ERR2221120.contigs.RAST.CDS.3826 or ERR2221120.contigs.RAST.CDS.3143 or ERR2221120.contigs.RAST.CDS.1162 or ERR2221120.contigs.RAST.CDS.1666 or ERR2221120.contigs.RAST.CDS.2282 or ERR2221120.contigs.RAST.CDS.595) and unknown genes.
- ATP + Thiamin → AMP + H+ + Thiamine diphosphate in the cytosol. Thiamin Pyrophosphokinase (Ec 2.7.6.2), encoded by ERR2221120.contigs.RAST.CDS.3276.
- H2O + Thiamin → 4-Amino-5-hydroxymethyl-2-methylpyrimidine + 4-Methyl-5-(2-hydroxyethyl)-thiazole + H+ in the cytosol. thiaminase (EC 3.5.99.2), encoded by ERR2221120.contigs.RAST.CDS.2789.
- 4-Methyl-5-(2-hydroxyethyl)-thiazole + ATP → 4-Methyl-5-(2-phosphoethyl)-thiazole + ADP + H+ in the cytosol. hydroxyethylthiazole kinase (EC 2.7.1.50), encoded by ERR2221120.contigs.RAST.CDS.2788.